# Protein translocation > mitochondrion > inner mitochondrion membrane TIM22 insertion system > component Tim22

Organism: Coffea canephora
Source: MapMan bin assignment (PLAZA 5.0)

Genes assigned to this bin (1):
- Cc05_g03440

Identifier: 23.2.4.1
Parent bin: Protein translocation > mitochondrion > inner mitochondrion membrane TIM22 insertion system
